# Chromatin organisation > post-translational histone modification > histone acetylation > HD1-type histone deacetylase family > class-III histone deacetylase

Organism: Solanum lycopersicum
Source: MapMan bin assignment (MapMan store resource 539)

Genes assigned to this bin (1):
- Solyc08g065350

Identifier: 12.3.2.3.3
Parent bin: Chromatin organisation > post-translational histone modification > histone acetylation > HD1-type histone deacetylase family
